Lipoprotein biosynthesis (N-acyl transfer) in Chryseobacterium elymi

Class: Protein modification. Proteins placed by automatic annotation (unreviewed entries).

Member: apolipoprotein N-acyltransferase (EC 2.3.1.269). Genes: lnt (DRF60_14685, A0A3D9DDP0)
  N-terminal S-1,2-diacyl-sn-glyceryl-L-cysteinyl-[lipoprotein] + a glycerophospholipid = N-acyl-S-1,2-diacyl-sn-glyceryl-L-cysteinyl-[lipoprotein] + a 2-acyl-sn-glycero-3-phospholipid + H(+) [RHEA:48228]
